Propanoate metabolism in Leishmania infantum JPCM5
Subsystem of Path2Models BMID000000141435, a genome-scale metabolic model of Leishmania infantum JPCM5. It holds 12 reactions and 14 genes.
The model assigns no subsystems; reactions are grouped by the KEGG pathway of their KEGG reaction, so a group may be only a fragment of its pathway. Arrows are two-way because the pipeline did not curate directions.

- H(+) + CoA + 3-hydroxypropanoate <=> 3-hydroxypropanoyl-CoA(4-) + H2O in the intracellular. R03158 (EC 3.1.2.4), encoded by LINJ_32_3830.
- H2O + acryloyl-CoA(4-) <=> 3-hydroxypropanoyl-CoA(4-) in the intracellular. 3-Hydroxypropionyl-CoA hydro-lyase (EC 4.2.1.116, 4.2.1.17), encoded by LINJ_29_2420.
- H(+) + malonyl-CoA(5-) <=> CO(2) + acetyl-CoA(4-) in the intracellular. malonyl-CoA carboxy-lyase (acetyl-CoA-forming) (EC 4.1.1.9), encoded by LINJ_07_0820.
- H(+) + malonyl-CoA(5-) + ADP + phosphate <=> acetyl-CoA(4-) + ATP + bicarbonate in the intracellular. Acetyl-CoA:carbon-dioxide ligase (ADP-forming) (EC 6.4.1.2), encoded by LINJ_31_3080.
- H(+) + (S)-methylmalonyl-CoA(5-) + ADP + phosphate <=> ATP + bicarbonate + propionyl-CoA(4-) in the intracellular. Propanoyl-CoA:carbon-dioxide ligase (ADP-forming) (EC 6.4.1.3), encoded by LINJ_01_0050 or LINJ_28_0260.
- H(+) + AMP + propionyl-CoA(4-) <=> CoA + propanoyl-AMP(1-) in the intracellular. Propionyladenylate:CoA propionyltransferase (EC 6.2.1.1, 6.2.1.17), encoded by LINJ_23_0580 or LINJ_23_0880.
- H(+) + ATP + propionate <=> diphosphate(3-) + propanoyl-AMP(1-) in the intracellular. ATP:propanoate adenylyltransferase (EC 2.8.3.1, 6.2.1.1, 6.2.1.17), encoded by LINJ_23_0580 or LINJ_23_0880.
- Electron-transferring flavoprotein + propionyl-CoA(4-) <=> a reduced electron-transfer flavoprotein + acryloyl-CoA(4-) in the intracellular. Propanoyl-CoA:(acceptor) 2,3-oxidoreductase (EC 1.3.8.7, 1.3.99.3), encoded by LINJ_06_0910.
- ADP + phosphate + succinyl-CoA(5-) <=> CoA + succinate(2-) + ATP in the intracellular. Succinate:CoA ligase (ADP-forming) (EC 6.2.1.4, 6.2.1.5), encoded by LINJ_25_2220 or LINJ_25_2230 or LINJ_36_3100.
- H(+) + CoA + succinate(2-) + GTP <=> GDP(2-) + phosphate + succinyl-CoA(5-) in the intracellular. Succinate:CoA ligase (GDP-forming) (EC 6.2.1.4), encoded by LINJ_25_2220 or LINJ_25_2230 or LINJ_36_3100.
- succinyl-CoA(5-) <=> (R)-methylmalonyl-CoA(5-) in the intracellular. (R)-Methylmalonyl-CoA CoA-carbonylmutase (EC 5.4.99.2), encoded by LINJ_27_0310.
- (R)-methylmalonyl-CoA(5-) <=> (S)-methylmalonyl-CoA(5-) in the intracellular. Methylmalonyl-CoA epimerase (EC 5.1.99.1), encoded by LINJ_26_0030.